Organism: Metarhizium guizhouense ARSEF 977. Proteins placed by automatic annotation (unreviewed entries).

Member: sulfate adenylyltransferase (EC 2.7.7.4); adenylyl-sulfate kinase (EC 2.7.1.25). Genes: MET3 (MGU_03701, A0A0B4HGM5)
  sulfate + ATP + H(+) = adenosine 5'-phosphosulfate + diphosphate [RHEA:18133]
  adenosine 5'-phosphosulfate + ATP = 3'-phosphoadenylyl sulfate + ADP + H(+) [RHEA:24152]

Pathway: sulfate assimilation (sulfur metabolism) in Metarhizium guizhouense ARSEF 977.
